GMP biosynthesis in Aphanothece hegewaldii CCALA 016

Class: Purine metabolism. Proteins placed by automatic annotation (unreviewed entries).

Sub-pathway: GMP from XMP (L-Gln route)
Step 1 of 1: GMP synthase (glutamine-hydrolyzing) (EC 6.3.5.2). Genes: guaA (C7H19_02275, A0A2T1M2X3)
  XMP + L-glutamine + ATP + H2O = GMP + L-glutamate + AMP + diphosphate + 2 H(+) [RHEA:11680]
